NADH repair

Organism: Cicer arietinum ICC4958
Source: Carietinum_icc4958Cyc enzyme list, placed on PMN pathways by enzyme name (computationally predicted pathway/genome database)

Reactions in order:
1. NADH + H2O => (R)-NADHX (RXN-12754; spontaneous)
2. (R)-NADHX => (S)-NADHX (EC 5.1.99.6; RXN-12752)
   enzyme: NADHX epimerase, encoded by Ca_15151
3. NADH + H2O => (S)-NADHX (RXN-12753; spontaneous)
4. ATP + (S)-NADHX => H+ + phosphate + NADH + ADP (EC 4.2.1.93; 4.2.1.93-RXN)
   enzyme: ATP-dependent NADH-hydrate dehydratase, encoded by Ca_02290, Ca_22280
   follows step 2

Genes (3): Ca_15151, Ca_02290, Ca_22280

Identifier: PWY-6938
Pathway class: Generation of Precursor Metabolites and Energy
Evidence in the reference record: computational

Summary (from the reference record of this pathway):
Studies in the 1950's have shown that glyceraldehyde 3-phosphate dehydrogenase slowly catalyzes the formation of a hydrated form of NADH, called NADHX, from NADH [PMID 13174589]. The equilibrium of this hydration reaction is in favor (100/1) of the hydrated form [PMID 3061454], making the reaction virtually irreversible. In addition, NADHX can be formed spontaneously from NADH under slightly acidic conditions.

NADHX and NADPHX are inhibitors of several dehydrogenases [PMID 9851831] and it is thus important to eliminate them. This is achieved by the enzyme ATP-dependent NAD(P)H-hydrate dehydratase which has been originally described from yeast [Meinhart56]. Upon identification of the yeast enzyme it was found that homologs are found in the overwhelming majority of eukaryotes and prokaryotes. The human and yeast enzymes also accept (S)-NADPHX, with higher maximal activity [PMID 21994945].

Since both (R)-NADHX and (S)-NADHX are formed, but ATP-dependent NAD(P)H-hydrate dehydratase can only accept the S-form, the R form needs to be epimerized to the S-form before it can converted back to NADH. This is achieved by the enzyme NADHX epimerase [PMID 21994945].

While the two enzymes are encoded by two different genes in yeast and humans, in Escherichia coli a single bifunctional protein (encoded by the YjeF gene) is responsible for catalyzing both reactions. However, that protein differs from the eukaryotic proteins by using ADP rather than ATP to drive the dehydration reaction [PMID 21994945].
